Pentose phosphate pathway in Halobacillus salinus

Class: Carbohydrate degradation. Proteins placed by automatic annotation (unreviewed entries).

Sub-pathway: D-glyceraldehyde 3-phosphate and beta-D-fructose 6-phosphate from D-ribose 5-phosphate and D-xylulose 5-phosphate (non-oxidative stage)
Step 2 of 3: transaldolase (EC 2.2.1.2). Genes: fsa (E4663_15700, A0A4Z0GWC6)
  D-sedoheptulose 7-phosphate + D-glyceraldehyde 3-phosphate = D-erythrose 4-phosphate + beta-D-fructose 6-phosphate [RHEA:17053]

Sub-pathway: D-ribulose 5-phosphate from D-glucose 6-phosphate (oxidative stage)
Step 1 of 3: glucose-6-phosphate dehydrogenase (NADP(+)) (EC 1.1.1.49); glucose-6-phosphate dehydrogenase [NAD(P)(+)] (EC 1.1.1.363). Genes: zwf (E4663_16295, A0A4Z0GYF7)
  D-glucose 6-phosphate + NADP(+) = 6-phospho-D-glucono-1,5-lactone + NADPH + H(+) [RHEA:15841]
Step 3 of 3: phosphogluconate dehydrogenase (NADP(+)-dependent, decarboxylating) (EC 1.1.1.44). Genes: gndA (E4663_16300, A0A4Z0GXA0)
  6-phospho-D-gluconate + NADP(+) = D-ribulose 5-phosphate + CO2 + NADPH [RHEA:10116]
